pentose phosphate pathway

Organism: Oryza rufipogon
Source: OrufipogonCyc enzyme list, placed on PMN pathways by enzyme name (computationally predicted pathway/genome database)

Steps:
[pentose phosphate pathway (oxidative branch) I]
1. D-glucopyranose 6-phosphate + NADP+ => 6-phospho D-glucono-1,5-lactone + NADPH + H+ (EC 1.1.1.49; GLU6PDEHYDROG-RXN)
   enzyme: NADP+-dependent glucose-6-phosphate dehydrogenase, encoded by ORUFI02G24380, ORUFI04G18020, ORUFI07G11320, ORUFI03G15890, ORUFI03G21950
2. 6-phospho D-glucono-1,5-lactone + H2O => H+ + D-gluconate 6-phosphate (EC 3.1.1.31; 6PGLUCONOLACT-RXN)
   enzyme: 6-phosphogluconolactonase, encoded by ORUFI09G18600, ORUFI07G22380, ORUFI03G22150, ORUFI08G25130
3. D-gluconate 6-phosphate + NADP+ => D-ribulose 5-phosphate + CO2 + NADPH (EC 1.1.1.44; RXN-9952)
   enzyme: 6-phosphogluconate dehydrogenase, decarboxylating, encoded by ORUFI11G14540, ORUFI06G00720
[pentose phosphate pathway (non-oxidative branch)]
4. D-ribulose 5-phosphate <=> D-xylulose 5-phosphate (EC 5.1.3.1; RIBULP3EPIM-RXN)
   enzyme: ribulose-phosphate 3-epimerase, encoded by ORUFI09G16910, ORUFI03G04930
5. D-ribulose 5-phosphate <=> D-ribose 5-phosphate (EC 5.3.1.6; RIB5PISOM-RXN)
   enzyme: ribose-5-phosphate isomerase, encoded by ORUFI09G10510, ORUFI04G08110, ORUFI07G04680, ORUFI01G21070, ORUFI03G37760
6. D-ribose 5-phosphate + D-xylulose 5-phosphate <=> D-sedoheptulose 7-phosphate + D-glyceraldehyde 3-phosphate (EC 2.2.1.1; 1TRANSKETO-RXN)
   enzyme: transketolase, encoded by ORUFI04G06480, ORUFI06G02110
   follows step 4
7. D-sedoheptulose 7-phosphate + D-glyceraldehyde 3-phosphate <=> β-D-fructofuranose 6-phosphate + D-erythrose 4-phosphate (EC 2.2.1.2; TRANSALDOL-RXN)
   enzyme: transaldolase, encoded by ORUFI01G45890, ORUFI08G03610
8. D-erythrose 4-phosphate + D-xylulose 5-phosphate <=> β-D-fructofuranose 6-phosphate + D-glyceraldehyde 3-phosphate (EC 2.2.1.1; 2TRANSKETO-RXN)
   enzyme: transketolase, encoded by ORUFI04G06480, ORUFI06G02110

Genes (22): ORUFI02G24380, ORUFI04G18020, ORUFI07G11320, ORUFI03G15890, ORUFI03G21950, ORUFI09G18600, ORUFI07G22380, ORUFI03G22150, ORUFI08G25130, ORUFI11G14540, ORUFI06G00720, ORUFI09G16910, ORUFI03G04930, ORUFI09G10510, ORUFI04G08110, ORUFI07G04680, ORUFI01G21070, ORUFI03G37760, ORUFI04G06480, ORUFI06G02110, ORUFI01G45890, ORUFI08G03610

Identifier: PENTOSE-P-PWY
Synonyms: pentose shunt; hexose monophosphate shunt; phosphogluconate pathway; superpathway of oxidative and non-oxidative branches of pentose phosphate pathway
Pathway class: Pentose Phosphate Pathways
Sub-pathways: pentose phosphate pathway (non-oxidative branch); pentose phosphate pathway (oxidative branch) I
Evidence in the reference record: computational

Summary (from the reference record of this pathway):
General Information: The pentose phosphate pathway is an alternative way of oxidizing glucose. This oxidation is coupled with NADPH synthesis. The pathway has two primary reaction sequences: the pentose phosphate pathway (oxidative branch) I and the pentose phosphate pathway (non-oxidative branch). In the former, β-D-glucose 6-phosphate is oxidized to D-ribulose 5-phosphate; this step is the source of reducing equivalents for biosynthesis reactions in the shape of NADPH. The subsequent non-oxidative portion represents a series of transaldolase and transketolase reactions, in which D-ribulose 5-phosphate is converted into β-D-fructofuranose 6-phosphate and D-glyceraldehyde 3-phosphate. As a result this pathway is a source of reducing power and is also important for the conversion of hexoses to pentoses. This pathway is usually understood to be cytosolic. However, it was shown in spinach that the complete set of pentose phosphate pathway enzymes could be found in the chloroplasts of leaf cells, whereas only enzymes covering the first two steps of the pathway could be found in the cytosol [PMID 12228497].
